Gut microbiome atlas model msp_0226: Lysine biosynthesis
Organism: Desulfovibrionaceae bacterium CIM:MAG 900 (metagenomic species pangenome msp_0226)
18 reactions.
The model file names no subsystems; reactions are grouped by the subsystem or pathway that their identifiers have in BiGG, VMH, KEGG or MetaCyc, so a group may be only a fragment of its pathway.

- H2O + Acetyl-CoA + 2-Oxoglutarate => CoA + H+ + Homocitrate in the cytosol. 2-Hydroxybutane-1,2,4-tricarboxylate 2-oxoglutarate-lyase (EC 2.3.3.14, 4.1.3.21), no gene assigned.
- Homocitrate <=> H2O + cis-Homoaconitate in the cytosol. 2-Hydroxybutane-1,2,4-tricarboxylate hydro-lyase (EC 4.2.1.36, 4.2.1.79), no gene assigned.
- Homoisocitrate <=> H2O + cis-Homoaconitate in the cytosol. Homoisocitrate hydro-lyase (EC 4.2.1.36), no gene assigned.
- 2-Oxoglutarate + L-2-Aminoadipate <=> L-Glutamate + 2-Oxoadipate in the cytosol. L-2-Aminoadipate:2-oxoglutarate aminotransferase (EC 2.6.1.39), no gene assigned.
- 2-Oxoglutarate + N-acetyl-LL-2,6-diaminopimelate <=> L-Glutamate + L-2-Acetamido-6-oxopimelate in the cytosol. Acetyl-L,L-diaminopimelate aminotransferase (EC 2.6.1.-), no gene assigned.
- 2-Oxoglutarate + N-Succinyl-L-2,6-diaminopimelate <=> L-Glutamate + N-Succinyl-L-2-amino-6-oxopimelate in the cytosol. N-Succinyl-L-2,6-diaminoheptanedioate:2-ocoglytarate (EC 2.6.1.17), no gene assigned.
- H2O + Acetyl-CoA + tetrahydrodipicolinate <=> CoA + L-2-Acetamido-6-oxopimelate in the cytosol. Acetyl-CoA:L-2,3,4,5-tetrahydrodipicolinate N2-acetyltransferase (EC 2.3.1.89), no gene assigned.
- H2O + N-acetyl-LL-2,6-diaminopimelate => Acetate + LL-2,6-Diaminopimelate in the cytosol. N6-Acetyl-LL-2,6-diaminoheptanedioate amidohydrolase (EC 3.5.1.47), no gene assigned.
- H2O + N-Succinyl-L-2,6-diaminopimelate <=> Succinate + LL-2,6-Diaminopimelate in the cytosol. N-Succinyl-LL-2,6-diaminoheptanedioate amidohydrolase (EC 3.5.1.18), no gene assigned.
- LL-2,6-Diaminopimelate <=> meso-2,6-Diaminopimelate in the cytosol. LL-2,6-Diaminoheptanedioate 2-epimerase (EC 5.1.1.7), no gene assigned.
- H+ + meso-2,6-Diaminopimelate => CO2 + L-Lysine in the cytosol. meso-2,6-Diaminoheptanedioate carboxy-lyase (EC 4.1.1.20), no gene assigned.
- NADH + 2-Oxoglutarate + L-Lysine + H+ => H2O + NAD + Saccharopine in the cytosol. N6-(L-1,3-Dicarboxypropyl)-L-lysine:NAD+ oxidoreductase (EC 1.5.1.7), no gene assigned.
- H2O + NADP + meso-2,6-Diaminopimelate <=> NADPH + NH3 + H+ + L-2-Amino-6-oxopimelate in the cytosol. meso-2,6-diaminoheptanedioate:NADP+ oxidoreductase (deaminating) (EC 1.4.1.16), no gene assigned.
- ATP + meso-2,6-Diaminopimelate + UDP-N-acetylmuramoyl-L-alanyl-D-glutamate => ADP + Phosphate + H+ + UDP-N-acetylmuramoyl-L-alanyl-D-gamma-glutamyl-meso-2-6-diaminopimelate in the cytosol. UDP-N-acetylmuramoyl-L-alanyl-D-glutamate:meso-2,6- (EC 6.3.2.13), no gene assigned.
- ATP + Ala-Ala + UDP-N-acetylmuramoyl-L-alanyl-D-gamma-glutamyl-meso-2-6-diaminopimelate => ADP + Phosphate + H+ + UDP-N-acetylmuramoyl-L-alanyl-D-glutamyl-6-carboxy-L-lysyl-D-alanyl- D-alanine in the cytosol. UDP-N-acetylmuramoyl-L-alanyl-D-glutamyl-meso-2,6- (EC 6.3.2.10, 6.3.2.15), no gene assigned.
- 2-Oxoglutarate + LL-2,6-Diaminopimelate => H2O + L-Glutamate + H+ + tetrahydrodipicolinate in the cytosol. LL-2,6-diaminoheptanedioate:2-oxoglutarate aminotransferase (EC 2.6.1.83), no gene assigned.
- NAD + tetrahydrodipicolinate <=> NADH + H+ + Dihydrodipicolinate in the cytosol. 2,3,4,5-Tetrahydrodipicolinate:NAD+ oxidoreductase (EC 1.3.1.26), no gene assigned.
- NADP + tetrahydrodipicolinate <=> NADPH + H+ + Dihydrodipicolinate in the cytosol. 2,3,4,5-Tetrahydrodipicolinate:NADP+ oxidoreductase (EC 1.3.1.26), no gene assigned.